Pathway: Novobiocin biosynthesis - Photobacterium ganghwense
KEGG pathway pgh00401
Organism: Photobacterium ganghwense (Prokaryotes > Bacteria > other Gammaproteobacteria > Photobacterium)
Projected from a reference pathway through KEGG orthologs, so not all of it need apply to this organism.
Only part of this genome's gene assignments is listed here.
Class: Metabolism > Biosynthesis of other secondary metabolites

Reactions
L-Tyrosine <=> 3-(4-Hydroxyphenyl)pyruvate. L-Tyrosine + 2-Oxoglutarate <=> 3-(4-Hydroxyphenyl)pyruvate + L-Glutamate (R00734, EC 2.6.1.1, 2.6.1.57, 2.6.1.9). Catalysed by aspartate aminotransferase: FH974_21965; histidinol-phosphate aminotransferase: FH974_04945, hisC (FH974_16760); aromatic-amino-acid transaminase: FH974_09955.
Prephenate => 3-(4-Hydroxyphenyl)pyruvate. Prephenate + NAD+ <=> 3-(4-Hydroxyphenyl)pyruvate + CO2 + NADH + H+ (R01728, EC 1.3.1.12). Catalysed by chorismate mutase / prephenate dehydrogenase: tyrA (FH974_02810).
